Organism: Sphingobacterium corticibacterium. Proteins placed by automatic annotation (unreviewed entries).

Other members. Genes: lspA (EWE74_10490, A0A4Q6XI29)

Pathway: lipoprotein biosynthesis (signal peptide cleavage) (protein modification) in Sphingobacterium corticibacterium.
